IMP biosynthesis via salvage pathway in Drosophila ananassae

Class: Purine metabolism. Proteins placed by automatic annotation (unreviewed entries).

Sub-pathway: IMP from AMP
Step 1 of 1: AMP deaminase (EC 3.5.4.6). Genes: Dana\GF19072 (GF19072, B3MZS4)
  AMP + H2O + H(+) = IMP + NH4(+) [RHEA:14777]
